Organism: Pseudomonas nabeulensis. Proteins placed by automatic annotation (unreviewed entries).

Member. Genes: DYL61_13050 (A0A4Z0B4A4)
  apo-[peptidyl-carrier protein] + CoA = holo-[peptidyl-carrier protein] + adenosine 3',5'-bisphosphate + H(+) [RHEA:46228]
  apo-[aryl-carrier protein] + CoA = holo-[aryl-carrier protein] + adenosine 3',5'-bisphosphate + H(+) [RHEA:48404]

Pathway: enterobactin biosynthesis (siderophore biosynthesis) in Pseudomonas nabeulensis.
